proanthocyanidins biosynthesis from flavanols

Organism: Solanum pennellii
Source: SpennelliiCyc enzyme list, placed on PMN pathways by enzyme name (computationally predicted pathway/genome database)

Identifier: PWY-641
Pathway class: Proanthocyanidin Biosynthesis
Linked pathways: an anthocyanidin -> anthocyanin biosynthesis; (2R,3S,4S)-leucocyanidin -> leucopelargonidin and leucocyanidin biosynthesis; (2R,3S,4S)-leucopelargonidin -> leucopelargonidin and leucocyanidin biosynthesis
Evidence in the reference record: experimental
References: PMID 12376625, 12368498, 11549766, 11283341

Summary (from the reference record of this pathway):
Proanthocyanin biosynthesis occurs in Arabidopsis mainly in the seed coat. Proanthocyanidin is a condensed tannin, or polymeric flavonol.

Reaction steps:
1. a (2R,3S,4S)-leucoanthocyanidin + 2-oxoglutarate + dioxygen => a (4S)- 2,3-dehydroflavan-3,4-diol + succinate + CO2 + H2O (EC 1.14.20.4; RXN-18348)
   enzyme: anthocyanidin synthase, encoded by Sopen08g028390, Sopen10g028270
2. a (4S)- 2,3-dehydroflavan-3,4-diol + H+ => an anthocyanidin with a 3-hydroxy group + H2O (RXN-18349; spontaneous)
3. an anthocyanidin with a 3-hydroxy group + 2 NAD(P)H + H+ => a (2R,3R)-flavan-3-ol + 2 NAD(P)+ (EC 1.3.1.77; RXN-10693)
   enzyme: anthocyanidin reductase, encoded by Sopen03g005360, Sopen10g005320, Sopen10g005330, Sopen10g005360
4. a (2R,3R)-flavan-3-ol + UDP-α-D-glucose => a (2R,3R)-flavan-3-ol-3'-O-glucoside + UDP + H+ (EC 2.4.1; RXN-17698)
   no enzyme is linked to this step in the database
5. a (2R,3S,4S)-leucoanthocyanidin + NADPH + H+ => a (2R,3S)-flavan-3-ol + NADP+ + H2O (EC 1.17.1.3; RXN-10692)
   no enzyme is linked to this step in the database
6. a (2R,3S)-flavan-3-ol + UDP-α-D-glucose => a (2R,3S)-flavan-3-ol-3'-O-glucoside + UDP + H+ (EC 2.4.1; RXN-17699)
   no enzyme is linked to this step in the database
7. a (2R,3R)-flavan-3-ol-3'-O-glucoside + a (2R,3S)-flavan-3-ol-3'-O-glucoside + dioxygen => a proanthocyanidin + 2 H2O + 2 β-D-glucopyranose (RXN-10691)
   no enzyme is linked to this step in the database
   follows step 4

Genes (6): Sopen08g028390, Sopen10g028270, Sopen03g005360, Sopen10g005320, Sopen10g005330, Sopen10g005360
